Organism: Caenispirillum bisanense. Proteins placed by automatic annotation (unreviewed entries).

Sub-pathway: L-glutamate and succinate from L-arginine
Step 2 of 5: N-succinylarginine dihydrolase (EC 3.5.3.23). Genes: astB (SAMN05421508_101673, A0A286G769)
  N(2)-succinyl-L-arginine + 2 H2O + 2 H(+) = N(2)-succinyl-L-ornithine + 2 NH4(+) + CO2 [RHEA:19533]

Pathway: L-arginine degradation via AST pathway (amino-acid degradation) in Caenispirillum bisanense.
